KDO(2)-lipid A biosynthesis in Martelella alba

Class: Glycolipid biosynthesis. Proteins placed by automatic annotation (unreviewed entries).

Other members. Genes: acpP (FJU08_01905, A0A506UJ58), acpP (FJU08_02270, A0A506UJH0)
